Coenzyme F0 biosynthesis in Vibrio pectenicida

Class: Cofactor biosynthesis. Proteins placed by automatic annotation (unreviewed entries).

Member: 7,8-didemethyl-8-hydroxy-5-deazariboflavin synthase (EC 4.3.1.32). Genes: cofG (EJA03_01195, A0A427U870)
  5-amino-5-(4-hydroxybenzyl)-6-(D-ribitylimino)-5,6-dihydrouracil + S-adenosyl-L-methionine = 7,8-didemethyl-8-hydroxy-5-deazariboflavin + 5'-deoxyadenosine + L-methionine + NH4(+) + H(+) [RHEA:55204]
